Tetrahydrofolate interconversion in Pandion haliaetus

Class: One-carbon metabolism. Proteins placed by automatic annotation (unreviewed entries).

Member: glycine hydroxymethyltransferase (EC 2.1.2.1). Genes: Shmt1 (PANHAL_R08167, A0A7L2W9S6)
  (6R)-5,10-methylene-5,6,7,8-tetrahydrofolate + glycine + H2O = (6S)-5,6,7,8-tetrahydrofolate + L-serine [RHEA:15481]
Member: methylenetetrahydrofolate reductase (NADPH) (EC 1.5.1.53); methylenetetrahydrofolate reductase [NAD(P)H] (EC 1.5.1.20). Genes: Mthfr (PANHAL_R06776, A0A7L2W6H3)
  (6S)-5-methyl-5,6,7,8-tetrahydrofolate + NADP(+) = (6R)-5,10-methylene-5,6,7,8-tetrahydrofolate + NADPH + H(+) [RHEA:19817]
Member: methenyltetrahydrofolate cyclohydrolase (EC 3.5.4.9); formate--tetrahydrofolate ligase (EC 6.3.4.3). Genes: Mthfd1 (PANHAL_R09116, A0A7L2WHI5)
  (6R)-5,10-methenyltetrahydrofolate + H2O = (6R)-10-formyltetrahydrofolate + H(+) [RHEA:23700]
  (6S)-5,6,7,8-tetrahydrofolate + formate + ATP = (6R)-10-formyltetrahydrofolate + ADP + phosphate [RHEA:20221]
Other members. Genes: Shmt2 (PANHAL_R02206, A0A7L2W8W9)
